Organism: Eggerthella lenta DSM 2243. Proteins placed by automatic annotation (unreviewed entries).

Sub-pathway: menaquinol from 1,4-dihydroxy-2-naphthoate
Step 2 of 2: demethylmenaquinone methyltransferase (EC 2.1.1.163). Genes: menG (Elen_2836, C8WN60)
  a 2-demethylmenaquinol + S-adenosyl-L-methionine = a menaquinol + S-adenosyl-L-homocysteine + H(+) [RHEA:42640]

Not placed at a step:
Member: 2-succinyl-5-enolpyruvyl-6-hydroxy-3-cyclohexene-1-carboxylic-acid synthase (EC 2.2.1.9). Genes: menD (Elen_2976, C8WNX4)
  isochorismate + 2-oxoglutarate + H(+) = 5-enolpyruvoyl-6-hydroxy-2-succinyl-cyclohex-3-ene-1-carboxylate + CO2 [RHEA:25593]
Member: 2-succinyl-6-hydroxy-2,4-cyclohexadiene-1-carboxylate synthase (EC 4.2.99.20). Genes: menH (Elen_2975, C8WNX3)
  5-enolpyruvoyl-6-hydroxy-2-succinyl-cyclohex-3-ene-1-carboxylate = (1R,6R)-6-hydroxy-2-succinyl-cyclohexa-2,4-diene-1-carboxylate + pyruvate [RHEA:25597]
Member: 1,4-dihydroxy-2-naphthoyl-CoA synthase (EC 4.1.3.36). Genes: menB (Elen_2972, C8WNX0)
  2-succinylbenzoyl-CoA + H(+) = 1,4-dihydroxy-2-naphthoyl-CoA + H2O [RHEA:26562]
Other members. Genes: Elen_1594 (C8WHH1), Elen_2971 (C8WNW9)

Pathway: menaquinone biosynthesis (quinol/quinone metabolism) in Eggerthella lenta DSM 2243.
